Cytosolic glycolysis

Organism: Lactuca sativa
Source: Plant Reactome R-LSA-1119570; GO: glycolytic process (GO:0006096)

Inferred computationally, by protein orthology, from the curated rice pathway; names of forms and residue numbers follow that pathway's proteins.

Parent pathway: Carbohydrate metabolism

Steps, following the curated links (steps without a link are placed after those that make their inputs):

(1) Fructose 1,6-bisphosphate <=> dihydroxyacetone phosphate + glyceraldehyde 3-phosphate [cytosol]
Reaction: F1,6PP -> DHAP + GA3P
Compartment: cytosol
Catalyst: fructose-bisphosphate aldolase, fructose-bisphosphate aldolase activity (EC 4.1.2.13)
Where:
  F1,6PP = beta-D-fructofuranose 1,6-bisphosphate(4-)
  DHAP = glycerone phosphate(2-)
  GA3P = D-glyceraldehyde 3-phosphate(2-)
  fructose-bisphosphate aldolase = any of Homologues of fructose-bisphospate aldolase (LOC_OS01G67860.1)
  Homologues of fructose-bisphospate aldolase (LOC_OS01G67860.1) = any of gene-LSAT_1X50200, gene-LSAT_6X70881, gene-LSAT_2X21280
Followed by: step 2
Leads on, in another pathway, to: Fructose-bisphosphatase (in Calvin cycle); D-glyceraldehyde 3-phosphate <=> dihydroxyacetone phosphate (in Calvin cycle)

(2) D-glyceraldehyde 3-phosphate + NAD+ + orthophosphate <=> 1,3-bisphospho-D-glycerate + NADH + H+ [cytosol]
Reaction: GA3P + NAD+ + Pi -> 1,3BPG + NADH + H+
Compartment: cytosol
Catalyst: Homologues of glyceraldehyde-3-phosphate dehydrogenase (LOC_OS08G03290.1), glyceraldehyde-3-phosphate dehydrogenase (NAD+) (phosphorylating) activity (EC 1.2.1.12)
Where:
  1,3BPG = 3-phosphonato-D-glyceroyl phosphate(4-)
  Homologues of glyceraldehyde-3-phosphate dehydrogenase (LOC_OS08G03290.1) = any of gene-LSAT_4X77861, gene-LSAT_3X29480, gene-LSAT_8X151760, gene-LSAT_4X185661, gene-LSAT_0X11900
Followed by: step 3
Leads on, in another pathway, to: 1,3-bisphospho-D-glycerate + ADP <=> 3-phosphoglycerate + ATP (in Calvin cycle); Fructose 1,6-bisphosphate <=> dihydroxyacetone phosphate + glyceraldehyde 3-phosphate (in Calvin cycle)

(3) 1,3-bisphospho-D-glycerate + ADP <=> 3-phosphoglycerate + ATP [cytosol]
Reaction: 1,3BPG + ADP -> 3PG + ATP
Compartment: cytosol
Catalyst: phosphoglycerate kinase, phosphoglycerate kinase activity (EC 2.7.2.3)
Where:
  3PG = 3-phosphonato-D-glycerate(3-)
  phosphoglycerate kinase = any of gene-LSAT_7X110701
Leads on, in another pathway, to: Glyceraldehyde-3-phosphate dehydrogenase (NAD(P)) (phosphorylating) (in Calvin cycle)

(4) alpha-D-glucose 6-phosphate <=> fructose-6-phosphate [cytosol]
Reaction: G6P -> Fru(6)P
Compartment: cytosol
Catalyst: glucose 6-phosphate isomerases, glucose-6-phosphate isomerase activity (EC 5.3.1.9)
Where:
  G6P = alpha-D-glucose 6-phosphate(2-)
  Fru(6)P = beta-D-fructofuranose 6-phosphate(2-)
  glucose 6-phosphate isomerases = any of gene-LSAT_4X119160, gene-LSAT_9X74041
Follows, from another pathway: Phosphoglucomutase (in Starch biosynthesis)

Genes (11): gene-LSAT_0X11900, gene-LSAT_1X50200, gene-LSAT_2X21280, gene-LSAT_3X29480, gene-LSAT_4X119160, gene-LSAT_4X185661, gene-LSAT_4X77861, gene-LSAT_6X70881, gene-LSAT_7X110701, gene-LSAT_8X151760, gene-LSAT_9X74041